Terpenoid backbone biosynthesis - Bartonella clarridgeiae
KEGG pathway bcd00900
Organism: Bartonella clarridgeiae (Prokaryotes > Bacteria > Alphaproteobacteria > Bartonella)
The steps and any description are KEGG's general ones. This genome's genes are matched to them by orthology.
Class: Metabolism > Metabolism of terpenoids and polyketides

Terpenoids, also known as isoprenoids, are a large class of natural products consisting of isoprene (C5) units. There are two biosynthetic pathways, the mevalonate pathway and the non-mevalonate pathway or the MEP/DOXP pathway, for the terpenoid building blocks: isopentenyl diphosphate (IPP) and dimethylallyl diphosphate (DMAPP). The action of prenyltransferases then generates higher-order building blocks: geranyl diphosphate (GPP), farsenyl diphosphate (FPP), and geranylgeranyl diphosphate (GGPP), which are the precursors of monoterpenoids (C10), sesquiterpenoids (C15), and diterpenoids (C20), respectively. Condensation of these building blocks gives rise to the precursors of sterols (C30) and carotenoids (C40). The MEP/DOXP pathway is absent in higher animals and fungi, but in green plants the MEP/DOXP and mevalonate pathways co-exist in separate cellular compartments. The MEP/DOXP pathway, operating in the plastids, is responsible for the formation of essential oil monoterpenes and linalyl acetate, some sesquiterpenes, diterpenes, and carotenoids and phytol. The mevalonate pathway, operating in the cytosol, gives rise to triterpenes, sterols, and most sesquiterpenes.

## C5 isoprenoid biosynthesis, non-mevalonate pathway (module M00096, partly present)
Step 1: D-Glyceraldehyde 3-phosphate + Pyruvate <=> 1-Deoxy-D-xylulose 5-phosphate. Pyruvate + D-Glyceraldehyde 3-phosphate <=> 1-Deoxy-D-xylulose 5-phosphate + CO2 (R05636, EC 2.2.1.7). Catalysed by 1-deoxy-D-xylulose-5-phosphate synthase: dxs (BARCL_0430).
Step 2: 1-Deoxy-D-xylulose 5-phosphate => 2-C-Methyl-D-erythritol 4-phosphate. Reaction R05688. No gene is listed for this step.
Step 3: 2-C-Methyl-D-erythritol 4-phosphate => 4-(Cytidine 5'-diphospho)-2-C-methyl-D-erythritol. 2-C-Methyl-D-erythritol 4-phosphate + CTP <=> 4-(Cytidine 5'-diphospho)-2-C-methyl-D-erythritol + Diphosphate (R05633, EC 2.7.7.60). Catalysed by 2-C-methyl-D-erythritol 4-phosphate cytidylyltransferase / 2-C-methyl-D-erythritol 2,4-cyclodiphosphate synthase: BARCL_0600.
Step 4: 4-(Cytidine 5'-diphospho)-2-C-methyl-D-erythritol => 2-Phospho-4-(cytidine 5'-diphospho)-2-C-methyl-D-erythritol. 4-(Cytidine 5'-diphospho)-2-C-methyl-D-erythritol + ATP <=> 2-Phospho-4-(cytidine 5'-diphospho)-2-C-methyl-D-erythritol + ADP (R05634, EC 2.7.1.148). Catalysed by 4-diphosphocytidyl-2-C-methyl-D-erythritol kinase: ipk (BARCL_1042).
Step 5: 2-Phospho-4-(cytidine 5'-diphospho)-2-C-methyl-D-erythritol => 2-C-Methyl-D-erythritol 2,4-cyclodiphosphate. 2-Phospho-4-(cytidine 5'-diphospho)-2-C-methyl-D-erythritol <=> 2-C-Methyl-D-erythritol 2,4-cyclodiphosphate + CMP (R05637, EC 4.6.1.12). Catalysed by 2-C-methyl-D-erythritol 4-phosphate cytidylyltransferase / 2-C-methyl-D-erythritol 2,4-cyclodiphosphate synthase: BARCL_0600.
Step 6: 2-C-Methyl-D-erythritol 2,4-cyclodiphosphate => 1-Hydroxy-2-methyl-2-butenyl 4-diphosphate. 2-C-Methyl-D-erythritol 2,4-cyclodiphosphate + 2 Reduced ferredoxin <=> 1-Hydroxy-2-methyl-2-butenyl 4-diphosphate + H2O + 2 Oxidized ferredoxin (R08689, EC 1.17.7.1). Catalysed by (E)-4-hydroxy-3-methylbut-2-enyl-diphosphate synthase: gcpE (BARCL_1260). Alternatively: 1-Hydroxy-2-methyl-2-butenyl 4-diphosphate + H2O + Oxidized flavodoxin <=> 2-C-Methyl-D-erythritol 2,4-cyclodiphosphate + Reduced flavodoxin (R10859, EC 1.17.7.3). Catalysed by (E)-4-hydroxy-3-methylbut-2-enyl-diphosphate synthase: gcpE.
Step 7: 1-Hydroxy-2-methyl-2-butenyl 4-diphosphate => Isopentenyl diphosphate. 1-Hydroxy-2-methyl-2-butenyl 4-diphosphate + 2 Reduced ferredoxin + 2 H+ <=> Isopentenyl diphosphate + 2 Oxidized ferredoxin + H2O (R05884, EC 1.17.7.4). Catalysed by 4-hydroxy-3-methylbut-2-en-1-yl diphosphate reductase: lytB (BARCL_0358).
Step 8: Isopentenyl diphosphate <=> Dimethylallyl diphosphate. Reaction R01123. No gene is listed for this step.

## C10-C20 isoprenoid biosynthesis, bacteria (module M00364, partly present)
Step 1: Dimethylallyl diphosphate + Isopentenyl diphosphate => Geranyl diphosphate. Dimethylallyl diphosphate + Isopentenyl diphosphate <=> Diphosphate + Geranyl diphosphate (R01658, EC 2.5.1.1). Catalysed by farnesyl diphosphate synthase: ispA (BARCL_1259).
Step 2: Geranyl diphosphate + Isopentenyl diphosphate => trans,trans-Farnesyl diphosphate. Geranyl diphosphate + Isopentenyl diphosphate <=> Diphosphate + trans,trans-Farnesyl diphosphate (R02003, EC 2.5.1.10). Catalysed by farnesyl diphosphate synthase: ispA.
Step 3: trans,trans-Farnesyl diphosphate + Isopentenyl diphosphate => Geranylgeranyl diphosphate. Reaction R02061. No gene is listed for this step.

## Further reactions
  1-Hydroxy-2-methyl-2-butenyl 4-diphosphate => Dimethylallyl diphosphate. Dimethylallyl diphosphate + 2 Oxidized ferredoxin + H2O <=> 1-Hydroxy-2-methyl-2-butenyl 4-diphosphate + 2 Reduced ferredoxin + 2 H+ (R08210, EC 1.17.7.4). Catalysed by 4-hydroxy-3-methylbut-2-en-1-yl diphosphate reductase: lytB.
  trans,trans-Farnesyl diphosphate => all-trans-Octaprenyl diphosphate. trans,trans-Farnesyl diphosphate + 5 Isopentenyl diphosphate <=> all-trans-Octaprenyl diphosphate + 5 Diphosphate (R09248, EC 2.5.1.90). Catalysed by octaprenyl-diphosphate synthase: ispB (BARCL_1045).

## Compounds on the reference map, across all species
Pyruvate; Acetyl-CoA; D-Glyceraldehyde 3-phosphate; Isopentenyl diphosphate; Dimethylallyl diphosphate; Acetoacetyl-CoA; Geranyl diphosphate; Geranylgeranyl diphosphate; (S)-3-Hydroxy-3-methylglutaryl-CoA; (R)-Mevalonate; trans,trans-Farnesyl diphosphate; (R)-5-Phosphomevalonate; (2E,6E)-Farnesol; (R)-5-Diphosphomevalonate; all-trans-Hexaprenyl diphosphate; cis-1,4-Polyisoprene; 2-trans,6-trans-Farnesal; all-trans-Nonaprenyl diphosphate; all-trans-Octaprenyl diphosphate; all-trans-Heptaprenyl diphosphate; Protein C-terminal S-farnesyl-L-cysteine; di-trans,poly-cis-Undecaprenyl diphosphate; Protein C-terminal S-farnesyl-L-cysteine methyl ester; Phytyl diphosphate; ditrans,polycis-Polyprenyl diphosphate; Polyprenol; 2-C-Methyl-D-erythritol 4-phosphate; 4-(Cytidine 5'-diphospho)-2-C-methyl-D-erythritol; 2-Phospho-4-(cytidine 5'-diphospho)-2-C-methyl-D-erythritol; 1-Deoxy-D-xylulose 5-phosphate; 2-C-Methyl-D-erythritol 2,4-cyclodiphosphate; 1-Hydroxy-2-methyl-2-butenyl 4-diphosphate; Isoprene; 2-cis,6-trans-Farnesyl diphosphate; all-trans-Decaprenyl diphosphate; trans,octacis-Decaprenyl diphosphate; Farnesylcysteine; 2-cis,6-cis-Farnesyl diphosphate; tritrans,heptacis-Undecaprenyl diphosphate; trans,polycis-Polyprenyl diphosphate; S-Farnesyl protein; trans,trans-Farnesyl phosphate; Isopentenyl phosphate; (R)-Mevalonate 3-phosphate; (R)-Mevalonate 3,5-bisphosphate; trans-Anhydromevalonate 5-phosphate

## Related pathways
  Glycolysis / Gluconeogenesis; Ubiquinone and other terpenoid-quinone biosynthesis; Cysteine and methionine metabolism; Carotenoid biosynthesis
